# Cationic antimicrobial peptide (CAMP) resistance - Candidatus Desulfovibrio trichonymphae
KEGG pathway dtr01503
Organism: Candidatus Desulfovibrio trichonymphae (Prokaryotes > Bacteria > Thermodesulfobacteriota > Desulfovibrio)
Genes are placed on KEGG's reference pathway by orthology. The organism may not use every step.
Class: Human Diseases > Drug resistance: antimicrobial

[Interactions and regulation (reference wiring, genes placed by orthology)]
acrA binds acrB.
The complex of acrA + acrB binds tolC1.

[Genes]
RSDT_0342: periplasmic peptidase Do [K04771; EC 3.4.21.107]
acrA (RSDT_0278): multidrug efflux pump priplasmic subunit AcrA [K03585]
acrB (RSDT_0279): multidrug efflux pump inner membrane subunit AcrB [K18138]
tolC1 (RSDT_0152): outer membrane efflux protein TolC [K12340]
